[NiFe] hydrogenase maturation in Dickeya aquatica

Class: Protein modification. Proteins placed by automatic annotation (unreviewed entries).

Member. Genes: hypF (DAQ1742_01383, A0A375A8U4)
  C-terminal L-cysteinyl-[HypE protein] + carbamoyl phosphate + ATP + H2O = C-terminal S-carboxamide-L-cysteinyl-[HypE protein] + AMP + phosphate + diphosphate + H(+) [RHEA:55636]
